Organism: Solidesulfovibrio magneticus RS-1, genome GCF_000010665.1 (Thermodesulfobacteriota); 7 of 10 orthologous groups of one pathway present.

- ThrA, Homoserine dehydrogenase (COG0460; EC 1.1.1.3): DMR_RS13945 (WP_015861554.1, 433 aa)
  (1) L-homoserine + NAD(+) = L-aspartate 4-semialdehyde + NADH + H(+). (2) L-homoserine + NADP(+) = L-aspartate 4-semialdehyde + NADPH + H(+)
- MetC, Cystathionine gamma-synthase (COG0626; EC 2.5.1.48): DMR_RS04120 (WP_012750415.1, 388 aa), DMR_RS17385 (WP_015862350.1, 376 aa), DMR_RS17390 (WP_015862351.1, 383 aa)
  O-succinyl-L-homoserine + L-cysteine = L,L-cystathionine + succinate + H(+)
- MET2, Homoserine O-acetyltransferase (COG2021; EC 2.3.1.31): DMR_RS07255 (WP_015860266.1, 397 aa)
  L-homoserine + acetyl-CoA = O-acetyl-L-homoserine + CoA
- MET17, O-acetylhomoserine sulfhydrylase (COG2873; EC 2.5.1.49): DMR_RS03675 (WP_012750329.1, 436 aa)
  O-acetyl-L-homoserine + methanethiol = L-methionine + acetate + H(+)
- MetH1, Methionine synthase I (cobalamin-dependent), methyltransferase domain (COG0646; EC 2.1.1.13): DMR_RS10020 (WP_015860790.1, 805 aa)
  (6S)-5-methyl-5,6,7,8-tetrahydrofolate + L-homocysteine = (6S)-5,6,7,8-tetrahydrofolate + L-methionine
- MetH2, Methionine synthase I, cobalamin-binding domain (COG1410; EC 2.1.1.13): DMR_RS10020 (WP_015860790.1, 805 aa)
  (6S)-5-methyl-5,6,7,8-tetrahydrofolate + L-homocysteine = (6S)-5,6,7,8-tetrahydrofolate + L-methionine
- MetK, S-adenosylmethionine synthetase (COG0192; EC 2.5.1.6): DMR_RS19775 (WP_015862821.1, 389 aa)
  L-methionine + ATP + H2O = S-adenosyl-L-methionine + phosphate + diphosphate
Not found in this genome: MetA (COG1897), MetE (COG0620), MetK2 (COG1812)

Pathway or system: Methionine biosynthesis.
